A KEGG organism pathway
Organism: Brucella sp. 2002734562 (Prokaryotes > Bacteria > Alphaproteobacteria > Brucella)
Genes are placed on KEGG's reference pathway by orthology. The organism may not use every step.

Genes:
* BFS01_09865: DNA polymerase III subunit epsilon [K02342; EC 2.7.7.7]
* BFS01_13295: DNA polymerase III subunit epsilon [K02342; EC 2.7.7.7]
* BFS01_14920: DNA polymerase III subunit epsilon [K02342; EC 2.7.7.7]
* BFS01_04010: DNA polymerase III subunit alpha [K02337; EC 2.7.7.7]
* BFS01_00150: DNA polymerase III subunit gamma/tau [K02343; EC 2.7.7.7]
* BFS01_04830: DNA polymerase III subunit delta' [K02341; EC 2.7.7.7]
* BFS01_09790: DNA polymerase III subunit delta [K02340; EC 2.7.7.7]
* BFS01_03370: DNA polymerase III subunit chi [K02339; EC 2.7.7.7]
* BFS01_00010: DNA polymerase III subunit beta [K02338; EC 2.7.7.7]
* BFS01_02250: replicative DNA helicase [K02314; EC 5.6.2.3]
* BFS01_07130: DNA primase [K02316; EC 2.7.7.101]
* BFS01_05370: single-stranded DNA-binding protein [K03111]
* BFS01_02375: ribonuclease HI [K03469; EC 3.1.26.4]
* BFS01_01975: ribonuclease HII [K03470; EC 3.1.26.4]
* BFS01_00570: DNA polymerase I [K02335; EC 2.7.7.7]
* BFS01_06845: DNA ligase (NAD(+)) LigA [K01972; EC 6.5.1.2]

The pathway described above: DNA replication - Brucella sp. 2002734562
KEGG pathway bru03030
Class: Genetic Information Processing > Replication and repair
